# mTOR signaling pathway - Pangasianodon hypophthalmus (striped catfish)
KEGG pathway phyp04150
Organism: Pangasianodon hypophthalmus (striped catfish) (Eukaryotes > Animals > Fishes > Siluriformes)
Genes are placed on KEGG's reference pathway by orthology. The organism may not use every step.
Class: Environmental Information Processing > Signal transduction

## Interactions and regulation (reference wiring, genes placed by orthology)
- L-Leucine inhibits sesn2.
- sesn2 inhibits mios group (mios, seh1l, wdr24, wdr59, sec13).
- mios group inhibits depdc5/nprl2/nprl3.
- depdc5/nprl2/nprl3 inhibits rraga.
- rraga binds rragca/rragd.
- L-Arginine inhibits castor1.
- castor1 inhibits mios group.
- castor1 binds castor2.
- slc7a5 binds slc3a2b/113540033 [SLC3A2].
- AMP activates prkaa1/prkaa2.
- prkaa1/prkaa2 activates the complex of tsc1a/tsc2 + tbc1d7 by phosphorylation.
- prkaa1/prkaa2 inhibits mtor by phosphorylation.
- The complex of tsc1a/tsc2 + tbc1d7 inhibits rheb/rhebl1.
- rheb/rhebl1 activates mtor.
- mtor binds mlst8, telo2, rptor and tti1.
- mtor activates clip1a/clip1b, grb10b/grb10a, lpin1b group (lpin1b, lpin1a, lpin2, zgc:123305) and rps6kb1b by phosphorylation.
- mtor inhibits ulk1b/ulk1a/ulk2 and eif4ebp1 by phosphorylation.
- telo2 binds tti1.
- eif4ebp1 inhibits eif4e1b group (eif4e1b, eif4e2, eif4e1c, eif4eb, eif4ea).
- rps6kb1b activates eif4ba/eif4bb and rps6 by phosphorylation.
- The complex of stk11 + strada/stradb + cab39l1/cab39l activates prkaa1/prkaa2 by phosphorylation.
- slc38a9 activates lamtor2 group (lamtor2, lamtor3, lamtor4, lamtor5).
- lamtor2 group activates the complex of rraga + rragca/rragd.
- The complex of rraga + rragca/rragd activates mtor.
- atp6v1aa group (atp6v1aa, atp6v1ab, atp6v1c1a, atp6v1c2, atp6v1c1b, atp6v1d, atp6v1e1b, atp6v1e1a, atp6v1f, atp6v1g1, atp6v1h) activates lamtor2 group.
- fnip1/fnip2 binds flcn.
- The complex of flcn + fnip1/fnip2 activates the complex of rraga + rragca/rragd.
- skp2 inhibits rraga by ubiquitination.
- rnf152 inhibits rraga by ubiquitination.
- wnt1 group (wnt1, wnt2ba, wnt2bb, wnt2, wnt3a, wnt3, wnt4b, wnt4, wnt5b, wnt5a, wnt6b, wnt6a, wnt7bb, wnt7ba, wnt7aa, wnt7ab, wnt8a, wnt8b, wnt9a, wnt9b, wnt10b, wnt10a, wnt11, wnt16, 113528773 [WNT8]) activates the complex of fzd7a group (fzd7a, fzd7b, fzd2, fzd3b, fzd3a, fzd4, fzd8a, fzd5, fzd6, fzd9a, fzd9b, fzd10) + lrp6/113525736 [LRP5_6].
- The complex of fzd7a group + lrp6/113525736 [LRP5_6] activates dvl1b.
- dvl1b inhibits gsk3ba/gsk3bb.
- gsk3ba/gsk3bb activates the complex of tsc1a/tsc2 + tbc1d7 by phosphorylation.
- tnfb/tnfa activates tnfrsf1a/si:ch211-112c15.8.
- tnfrsf1a/si:ch211-112c15.8 activates ikbkb.
- ikbkb inhibits the complex of tsc1a/tsc2 + tbc1d7 by phosphorylation.
- fzd7a group binds lrp6/113525736 [LRP5_6].
- ddit4/113544455 [DDIT4] activates the complex of tsc1a/tsc2 + tbc1d7.
- deptor inhibits mtor.
- ptenb/ptena inhibits Phosphatidylinositol-3,4,5-trisphosphate by phosphorylation.
- Phosphatidylinositol-3,4,5-trisphosphate activates pdpk1b/pdpk1a.
- pdpk1b/pdpk1a activates akt2 group (akt2, akt3b, akt1, akt3a) by phosphorylation.
- akt2 group activates chuk.
- akt2 group inhibits akt1s1 and the complex of tsc1a/tsc2 + tbc1d7 by phosphorylation.
- akt1s1 inhibits rptor and mtor.
- chuk activates mtor by phosphorylation.
- mtor binds rictorb.
- mtor activates rhocb group (rhocb, rhoca, rhoaa, rhoab, rhoac, 113539704 [RHOA]), prkcab group (prkcab, prkcaa, prkcbb, prkcba, prkcg) and sgk2b/sgk1/si:ch211-195b13.1 by phosphorylation.
- rictorb binds mapkap1 and prr5a group (prr5a, prr5l, prr5, 113540969 [PRR5]).
- igf1 group (igf1, igf3, ins, 113525002 [INS]) activates igf1ra/igf1rb/insra.
- igf1ra/igf1rb/insra activates grb2a/grb2b and irs1/si:ch73-335l21.1.
- grb2a/grb2b activates sos1.
- sos1 activates hrasa group (hrasa, hrasb, kras, nras, zgc:55558).
- hrasa group activates braf/raf1b/raf1a.
- braf/raf1b/raf1a activates map2k1/map2k2a/map2k2b by phosphorylation.
- map2k1/map2k2a/map2k2b activates mapk3/mapk1 by phosphorylation.
- mapk3/mapk1 activates rps6ka3b group (rps6ka3b, rps6ka2, rps6kal, rps6ka1) by phosphorylation.
- mapk3/mapk1 inhibits the complex of tsc1a/tsc2 + tbc1d7 by phosphorylation.
- rps6ka3b group inhibits the complex of tsc1a/tsc2 + tbc1d7 by phosphorylation.
- irs1/si:ch73-335l21.1 activates pik3cd group (pik3cd, pik3ca, pik3cb, pik3r1, pik3r3b, zgc:158659) by phosphorylation.
- pik3cd group activates Phosphatidylinositol-3,4,5-trisphosphate.
- pik3cd group activates mtor by phosphorylation.
- grb10b/grb10a inhibits igf1ra/igf1rb/insra.
- rps6kb1b inhibits irs1/si:ch73-335l21.1 by phosphorylation.

## Genes
- wnt2ba (113528241): protein Wnt-2b-A-like [K00182]
- wnt2bb (113529774): protein Wnt-2b [K00182]
- wnt2 (113534315): protein Wnt-2 [K00182]
- wnt3a (113524110): protein Wnt-3a [K00312]
- wnt3 (113527541): proto-oncogene Wnt-3 [K00312]
- wnt4b (113525149): protein Wnt-4a-like [K00408]
- wnt4 (113538116): protein Wnt-4 [K00408]
- wnt5b (113531892): protein Wnt-5b [K00444]
- wnt5a (113533531): protein Wnt-5a [K00444]
- wnt6b (113523750): protein Wnt-6 [K00445]
- wnt6a (113538450): protein Wnt-6-like [K00445]
- wnt7bb (113530150): protein Wnt-7b isoform X1 [K00572]
- wnt7ba (113532012): protein Wnt-7b-like [K00572]
- wnt7aa (113537783): protein Wnt-7a [K00572]
- wnt7ab (113545684): protein Wnt-7a-like [K00572]
- wnt8a (113528772): protein Wnt-8a-like isoform X1 [K00714]
- 113528773: protein Wnt-8a-like [K00714]
- wnt8b (113544186): protein Wnt-8b [K00714]
- zgc:158659 (113525314): phosphatidylinositol 4,5-bisphosphate 3-kinase catalytic subunit alpha isoform-like [K00922; EC 2.7.1.153]
- pik3cd (113530516): phosphatidylinositol 4,5-bisphosphate 3-kinase catalytic subunit delta isoform isoform X1 [K00922; EC 2.7.1.153]
- pik3ca (113533072): phosphatidylinositol 4,5-bisphosphate 3-kinase catalytic subunit alpha isoform [K00922; EC 2.7.1.153]
- pik3cb (113543185): phosphatidylinositol 4,5-bisphosphate 3-kinase catalytic subunit beta isoform isoform X1 [K00922; EC 2.7.1.153]
- wnt9a (113524133): protein Wnt-9a [K01064]
- wnt9b (113527956): protein Wnt-9b [K01064]
- ptenb (113527326): phosphatidylinositol 3,4,5-trisphosphate 3-phosphatase and dual-specificity protein phosphatase PTEN [K01110; EC 3.1.3.16, 3.1.3.48, 3.1.3.67]
- ptena (113547721): phosphatidylinositol 3,4,5-trisphosphate 3-phosphatase and dual-specificity protein phosphatase PTEN-like [K01110; EC 3.1.3.16, 3.1.3.48, 3.1.3.67]
- wnt10b (113530641): protein Wnt-10b [K01357]
- wnt10a (113547113): protein Wnt-10a [K01357]
- wnt11 (113524168): protein Wnt-11-like [K01384]
- wnt16 (113531841): protein Wnt-16 [K01558]
- atp6v1h (113540091): V-type H+-transporting ATPase subunit H [K02144]
- atp6v1aa (113531406): V-type proton ATPase catalytic subunit A-like [K02145; EC 7.1.2.2]
- atp6v1ab (113541262): V-type proton ATPase catalytic subunit A [K02145; EC 7.1.2.2]
- atp6v1c1a (113532535): V-type H+-transporting ATPase subunit C [K02148]
- atp6v1c2 (113538895): V-type H+-transporting ATPase subunit C [K02148]
- atp6v1c1b (113543756): V-type H+-transporting ATPase subunit C [K02148]
- atp6v1d (113531712): V-type H+-transporting ATPase subunit D [K02149]
- atp6v1e1b (113532109): V-type proton ATPase subunit E 1-like [K02150]
- atp6v1e1a (113546555): V-type proton ATPase subunit E 1-like [K02150]
- atp6v1f (113544486): V-type H+-transporting ATPase subunit F [K02151]
- atp6v1g1 (113531663): V-type H+-transporting ATPase subunit G [K02152]
- fzd2 (113528121): frizzled-2 [K02235]
- fzd3b (113538916): frizzled-3-like isoform X1 [K02329]
- fzd3a (113546808): frizzled-3-like isoform X1 [K02329]
- dvl1b (113539632): segment polarity protein dishevelled homolog DVL-1-like isoform X1 [K02353]
- fzd4 (113544661): frizzled-4 [K02354]
- fzd8a (113545474): frizzled-8 [K02375]
- fzd5 (113547027): frizzled-5 [K02375]
- fzd6 (113532848): frizzled-6 [K02376]
- fzd7a (113525903): frizzled-7-like [K02432]
- fzd7b (113538372): frizzled-7 [K02432]
- pik3r1 (113531632): phosphatidylinositol 3-kinase regulatory subunit alpha isoform X1 [K02649]
- pik3r3b (113538265): phosphatidylinositol 3-kinase regulatory subunit gamma isoform X1 [K02649]
- prkcab (113527932): protein kinase C alpha type-like [K02677; EC 2.7.11.13]
- prkcaa (113538454): protein kinase C alpha type [K02677; EC 2.7.11.13]
- hrasa (113529824): GTPase HRas-like [K02833]
- hrasb (113540939): GTPase HRas [K02833]
- fzd9a (113531347): frizzled-9-like [K02842]
- fzd9b (113534272): frizzled-9 [K02842]
- fzd10 (113546159): frizzled-10-B-like [K02842]
- rps6 (113524506): small subunit ribosomal protein S6e [K02991]
- 113525736: low-density lipoprotein receptor-related protein 5-like [K03068]
- lrp6 (113532084): low-density lipoprotein receptor-related protein 6 isoform X1 [K03068]
- gsk3ba (113526065): glycogen synthase kinase-3 beta [K03083; EC 2.7.11.26]
- gsk3bb (113537726): glycogen synthase kinase-3 beta-like [K03083; EC 2.7.11.26]
- sos1 (113536776): son of sevenless homolog 1 [K03099]
- tnfb (113539160): tumor necrosis factor-like [K03156]
- tnfa (113543839): tumor necrosis factor-like [K03156]
- si:ch211-112c15.8 (113530377): tumor necrosis factor receptor superfamily member 1A-like [K03158]
- tnfrsf1a (113534182): tumor necrosis factor receptor superfamily member 1A-like [K03158]
- wnt1 (113530642): proto-oncogene Wnt-1 [K03209]
- eif4ba (113530627): eukaryotic translation initiation factor 4B isoform X1 [K03258]
- eif4bb (113545846): eukaryotic translation initiation factor 4B-like [K03258]
- eif4e1b (113531109): eukaryotic translation initiation factor 4E-1B-like [K03259]
- eif4e2 (113533296): eukaryotic translation initiation factor 4E type 2 [K03259]
- eif4e1c (113540503): eukaryotic translation initiation factor 4E-like [K03259]
- eif4eb (113545621): eukaryotic translation initiation factor 4E-1A-like [K03259]
- eif4ea (113547189): eukaryotic translation initiation factor 4E-1A [K03259]
- skp2 (113541502): S-phase kinase-associated protein 2 [K03875]
- grb2a (113524560): growth factor receptor-bound protein 2-like [K04364]
- grb2b (113528201): growth factor receptor-bound protein 2 [K04364]
- braf (113532073): serine/threonine-protein kinase B-raf [K04365; EC 2.7.11.1]
- raf1b (113537867): RAF proto-oncogene serine/threonine-protein kinase isoform X1 [K04366; EC 2.7.11.1]
- raf1a (113545603): RAF proto-oncogene serine/threonine-protein kinase-like isoform X1 [K04366; EC 2.7.11.1]
- map2k1 (113534784): dual specificity mitogen-activated protein kinase kinase 1 [K04368; EC 2.7.12.2]
- map2k2a (113530702): dual specificity mitogen-activated protein kinase kinase 2 [K04369; EC 2.7.12.2]
- map2k2b (113533517): dual specificity mitogen-activated protein kinase kinase 2-like [K04369; EC 2.7.12.2]
- lamtor3 (113538480): ragulator complex protein LAMTOR3 [K04370]
- mapk3 (113528208): mitogen-activated protein kinase 1-like [K04371; EC 2.7.11.24]
- mapk1 (113537091): mitogen-activated protein kinase 1 [K04371; EC 2.7.11.24]
- rps6ka3b (113541057): ribosomal protein S6 kinase alpha-3 isoform X1 [K04373; EC 2.7.11.1]
- rps6ka2 (113542182): ribosomal protein S6 kinase alpha-2 [K04373; EC 2.7.11.1]
- rps6kal (113542761): ribosomal protein S6 kinase alpha-6 isoform X1 [K04373; EC 2.7.11.1]
- rps6ka1 (113545119): ribosomal protein S6 kinase alpha-1 isoform X1 [K04373; EC 2.7.11.1]
- akt2 (113526529): RAC-beta serine/threonine-protein kinase [K04456; EC 2.7.11.1]
- akt3b (113537325): RAC-gamma serine/threonine-protein kinase-like [K04456; EC 2.7.11.1]
- akt1 (113538792): RAC-alpha serine/threonine-protein kinase [K04456; EC 2.7.11.1]
- akt3a (113543804): RAC-gamma serine/threonine-protein kinase isoform X1 [K04456; EC 2.7.11.1]
- chuk (113542836): inhibitor of nuclear factor kappa-B kinase subunit alpha [K04467; EC 2.7.11.10]
- rhocb (113529192): rho-related GTP-binding protein RhoA-D [K04513]
- rhoca (113531801): rho-related GTP-binding protein RhoA-D-like [K04513]
- rhoaa (113534990): rho-related GTP-binding protein RhoA-A-like isoform X1 [K04513]
- rhoab (113536440): rho-related GTP-binding protein RhoA-B [K04513]
- 113539704: transforming protein RhoA-like [K04513]
- rhoac (113545619): rho-related GTP-binding protein RhoA-C [K04513]
- 113525002: insulin-like [K04526]
- ins (113531241): insulin [K04526]
- insra (113540093): insulin receptor-like [K04527; EC 2.7.10.1]
- rps6kb1b (113532841): ribosomal protein S6 kinase beta-1 [K04688; EC 2.7.11.1]
- igf1ra (113534424): insulin-like growth factor 1 receptor isoform X1 [K05087; EC 2.7.10.1]
- igf1rb (113536568): insulin-like growth factor 1 receptor [K05087; EC 2.7.10.1]
- igf1 (113532358): insulin-like growth factor 1 [K05459]
- igf3 (113535157): insulin-like growth factor 1 [K05459]
- pdpk1b (113534185): 3-phosphoinositide-dependent protein kinase 1-like isoform X1 [K06276; EC 2.7.11.1]
- pdpk1a (113535964): 3-phosphoinositide-dependent protein kinase 1-like [K06276; EC 2.7.11.1]
- 113540033: 4F2 cell-surface antigen heavy chain-like [K06519]
- slc3a2b (113541784): 4F2 cell-surface antigen heavy chain [K06519]
- prkaa1 (113531286): 5'-AMP-activated protein kinase catalytic subunit alpha-1-like [K07198; EC 2.7.11.31]
- prkaa2 (113545314): 5'-AMP-activated protein kinase catalytic subunit alpha-2 [K07198; EC 2.7.11.31]
- mtor (113533236): serine/threonine-protein kinase mTOR [K07203; EC 2.7.11.1]
- rptor (113523684): regulatory-associated protein of mTOR [K07204]
- eif4ebp1 (113543397): eukaryotic translation initiation factor 4E-binding protein 2-like [K07205]
- tsc1a (113537092): hamartin-like isoform X1 [K07206]
- tsc2 (113537702): tuberin [K07207]
- rheb (113526805): Ras homolog enriched in brain [K07208]
- rhebl1 (113530089): Ras homolog enriched in brain [K07208]
- ikbkb (113533569): inhibitor of nuclear factor kappa-B kinase subunit beta [K07209; EC 2.7.11.10]
- stk11 (113533304): serine/threonine-protein kinase STK11 [K07298; EC 2.7.11.1]
- zgc:55558 (113528179): GTPase HRas-like [K07827]
- kras (113529743): GTPase KRas isoform X1 [K07827]
- nras (113535014): GTPase NRas [K07828]
- mlst8 (113527357): target of rapamycin complex subunit LST8 [K08266]
- rictorb (113543067): LOW QUALITY PROTEIN: rapamycin-insensitive companion of mTOR [K08267]
- ulk2 (113532678): serine/threonine-protein kinase ULK2 isoform X1 [K08269; EC 2.7.11.1]
- ddit4 (113527592): DNA-damage-inducible transcript 4 [K08270]
- 113544455: DNA-damage-inducible transcript 4 [K08270]
- strada (113528356): STE20-related kinase adapter protein alpha isoform X1 [K08271]
- cab39l1 (113529171): calcium binding protein 39 [K08272]
- cab39l (113537266): calcium binding protein 39 [K08272]
- flcn (113542311): folliculin [K09594]
- clip1a (113542563): CAP-Gly domain-containing linker protein 1 isoform X1 [K10421]
- clip1b (113544829): CAP-Gly domain-containing linker protein 1-like isoform X1 [K10421]
- telo2 (113547544): telomere length regulation protein TEL2 homolog [K11137]
- sgk2b (113532886): serine/threonine-protein kinase Sgk1-like isoform X1 [K13302; EC 2.7.11.1]
- si:ch211-195b13.1 (113543898): serine/threonine-protein kinase Sgk1-like isoform X1 [K13302; EC 2.7.11.1]
- sgk1 (113545593): serine/threonine-protein kinase Sgk1 isoform X1 [K13302; EC 2.7.11.1]
- slc7a5 (113546628): large neutral amino acids transporter small subunit 1 [K13780]
- sec13 (113537903): protein SEC13 homolog [K14004]
- seh1l (113546213): nucleoporin SEH1 isoform X1 [K14299]
- slc38a9 (113543491): sodium-coupled neutral amino acid transporter 9 [K14995]
- rnf152 (113543029): E3 ubiquitin-protein ligase RNF152 [K15705; EC 2.3.2.27]
- lpin1b (113528692): phosphatidate phosphatase LPIN1-like [K15728; EC 3.1.3.4]
- zgc:123305 (113531373): phosphatidate phosphatase LPIN2-like isoform X1 [K15728; EC 3.1.3.4]
- lpin1a (113533926): phosphatidate phosphatase LPIN1-like isoform X1 [K15728; EC 3.1.3.4]
- lpin2 (113539963): phosphatidate phosphatase LPIN2-like isoform X1 [K15728; EC 3.1.3.4]
- lpin2 (113540483): phosphatidate phosphatase LPIN2 isoform X1 [K15728; EC 3.1.3.4]
- si:ch73-335l21.1 (113539873): insulin receptor substrate 1 [K16172]
- irs1 (113544564): insulin receptor substrate 1 [K16172]
- akt1s1 (113528230): proline-rich AKT1 substrate 1 [K16184]
- rraga (113542845): Ras-related GTP-binding protein A/B [K16185]
- rragca (113526560): ras-related GTP-binding protein C [K16186]
- rragd (113534221): ras-related GTP-binding protein D-like [K16186]
- lamtor5 (113525906): ragulator complex protein LAMTOR5 [K16344]
- stradb (113538500): STE20-related kinase adapter protein beta-like [K17532]
- prkcbb (113528126): protein kinase C beta type isoform X1 [K19662; EC 2.7.11.13]
- prkcba (113535689): protein kinase C beta type isoform X1 [K19662; EC 2.7.11.13]
- prkcg (113542453): protein kinase C gamma type-like isoform X1 [K19663; EC 2.7.11.13]
- grb10b (113534201): growth factor receptor-bound protein 10 [K20064]
- grb10a (113543760): growth factor receptor-bound protein 10-like isoform X1 [K20064]
- sesn2 (113536102): sestrin 2 [K20394]
- tbc1d7 (113528736): TBC1 domain family member 7-like [K20396]
- lamtor2 (113532908): ragulator complex protein LAMTOR2 [K20398]
- lamtor4 (113544659): ragulator complex protein LAMTOR4 [K20399]
- fnip1 (113543082): folliculin-interacting protein 1 [K20400]
- fnip2 (113544321): folliculin-interacting protein 2 [K20401]
- deptor (113542217): DEP domain-containing mTOR-interacting protein [K20402]
- tti1 (113530979): TELO2-interacting protein 1 [K20403]
- depdc5 (113544046): GATOR complex protein DEPDC5 isoform X1 [K20404]
- nprl2 (113535739): GATOR complex protein NPRL2 [K20405]
- nprl3 (113536027): LOW QUALITY PROTEIN: GATOR complex protein NPRL3 [K20406]
- mios (113532911): GATOR complex protein MIOS [K20407]
- wdr24 (113534151): GATOR complex protein WDR24 [K20408]
- wdr59 (113526931): GATOR complex protein WDR59 [K20409]
- mapkap1 (113531389): target of rapamycin complex 2 subunit MAPKAP1 isoform X1 [K20410]
- prr5a (113529358): proline-rich protein 5-like [K20411]
- prr5l (113529885): proline-rich protein 5-like [K20411]
- 113540969: proline-rich protein 5-like isoform X1 [K20411]
- prr5 (113544588): proline-rich protein 5 isoform X1 [K20411]
- ulk1b (113535536): serine/threonine-protein kinase ULK1 isoform X1 [K21357; EC 2.7.11.1]
- ulk1a (113546005): serine/threonine-protein kinase ULK1-like [K21357; EC 2.7.11.1]
- castor1 (113537134): cytosolic arginine sensor for mTORC1 subunit 1 [K23080]
- castor2 (113531588): cytosolic arginine sensor for mTORC1 subunit 2 [K23081]
